Organism: Durio zibethinus
Source: MapMan bin assignment (PLAZA 5.0)

Genes assigned to this bin (1):
- Duzib168G0947

MapMan bin: Cell wall organisation > cutin and suberin > export > cuticular lipid exporter (PEC1)
Identifier: 21.9.4.3
Parent bin: Cell wall organisation > cutin and suberin > export
